Organism: Costertonia aggregata KCCM 42265, genome GCF_013402795.1 (Bacteroidota); 2 of 2 orthologous groups of one pathway present.

- AdhE, Succinate-semialdehyde dehydrogenase (COG1012; EC 1.2.1.16): HYG79_RS02945 (WP_179240678.1, 542 aa), HYG79_RS06205 (WP_179241249.1, 451 aa), HYG79_RS06685 (WP_228027949.1, 471 aa), HYG79_RS09240 (WP_179241809.1, 517 aa), HYG79_RS12415 (WP_179242398.1, 456 aa), HYG79_RS12785 (WP_179242466.1, 506 aa), HYG79_RS15875 (WP_179243045.1, 528 aa), HYG79_RS16255 (WP_179243116.1, 530 aa)
- PutA, Proline dehydrogenase (COG0506; EC 1.5.5.2): HYG79_RS17485 (WP_179243350.1, 388 aa)

Pathway or system: Proline degradation.
